Organism: Mus musculus
Source: Rat Genome Database Pathway Ontology annotations
Evidence codes: ISO sequence orthology

Genes annotated directly (22):
- Clp1 (CLP1, cleavage and polyadenylation factor I subunit): ISO PMID:21957020; ISO PMID:24243805
- Cpsf1 (cleavage and polyadenylation specific factor 1): ISO PMID:21957020; ISO PMID:24243805
- Cpsf2 (cleavage and polyadenylation specific factor 2): ISO PMID:21957020; ISO PMID:24243805
- Cpsf3 (cleavage and polyadenylation specificity factor 3): ISO PMID:21957020; ISO PMID:24243805
- Cpsf4 (cleavage and polyadenylation specific factor 4): ISO PMID:21957020; ISO PMID:24243805
- Cpsf6 (cleavage and polyadenylation specific factor 6): ISO PMID:21957020; ISO PMID:24243805
- Cpsf7 (cleavage and polyadenylation specific factor 7): ISO PMID:21957020; ISO PMID:24243805
- Cstf1 (cleavage stimulation factor, 3' pre-RNA, subunit 1): ISO PMID:21957020; ISO PMID:24243805
- Cstf2 (cleavage stimulation factor, 3' pre-RNA subunit 2): ISO PMID:21957020; ISO PMID:24243805
- Cstf2t (cleavage stimulation factor, 3' pre-RNA subunit 2, tau): ISO PMID:21957020; ISO PMID:24243805
- Cstf3 (cleavage stimulation factor, 3' pre-RNA, subunit 3): ISO PMID:21957020; ISO PMID:24243805
- Dxo (decapping exoribonuclease): ISO PMID:21957020
- Fip1l1 (factor interacting with PAPOLA and CPSF1): ISO PMID:21957020; ISO PMID:24243805
- Nudt21 (nudix hydrolase 21): ISO PMID:21957020; ISO PMID:24243805
- Pabpn1 (poly(A) binding protein, nuclear 1): ISO PMID:24243805
- Papola (poly (A) polymerase alpha): ISO PMID:24243805
- Papolb (poly (A) polymerase beta (testis specific)): ISO PMID:24243805
- Papolg (poly(A) polymerase gamma): ISO PMID:24243805
- Pcf11 (PCF11 cleavage and polyadenylation factor subunit): ISO PMID:21957020; ISO PMID:24243805
- Sympk (symplekin): ISO PMID:21957020; ISO PMID:24243805
- Wdr33 (WD repeat domain 33): ISO PMID:21957020; ISO PMID:24243805
- Xrn2 (5'-3' exoribonuclease 2): ISO PMID:21957020

Pathway: 3'-end pre-mRNA processing pathway
The 3'-end processing of pre-mRNA is intimately coupled to pol II transcription termination, splicing, mRNA transport and translation.
Identifier: PW:0001579
Parent terms: is a mRNA maturation pathway
